Chlorocyclohexane and chlorobenzene degradation - Pseudoblastomonas flavescens
KEGG pathway aflv00361
Organism: Pseudoblastomonas flavescens (Prokaryotes > Bacteria > Alphaproteobacteria > Pseudoblastomonas)
Genes are placed on KEGG's reference pathway by orthology. The organism may not use every step.
Class: Metabolism > Xenobiotics biodegradation and metabolism

[Reactions]
- 2,5-Dichloro-carboxymethylenebut-2-en-4-olide => 2,5-Dichloro-4-oxohex-2-enedioate. 2,5-Dichloro-carboxymethylenebut-2-en-4-olide + H2O <=> 2,5-Dichloro-4-oxohex-2-enedioate (R06835, EC 3.1.1.45). Catalysed by carboxymethylenebutenolidase: QQW98_05025, QQW98_06305.
- cis-2-Chloro-4-carboxymethylenebut-2-en-1,4-olide => 2-Chloromaleylacetate. cis-2-Chloro-4-carboxymethylenebut-2-en-1,4-olide + H2O <=> 2-Chloromaleylacetate (R05511, EC 3.1.1.45). Catalysed by carboxymethylenebutenolidase: QQW98_05025, QQW98_06305.
- trans-4-Carboxymethylenebut-2-en-4-olide => 2-Maleylacetate. trans-4-Carboxymethylenebut-2-en-4-olide + H2O <=> 2-Maleylacetate (R06838, EC 3.1.1.45). Catalysed by carboxymethylenebutenolidase: QQW98_05025, QQW98_06305.
- cis-4-Carboxymethylenebut-2-en-4-olide => 2-Maleylacetate. cis-4-Carboxymethylenebut-2-en-4-olide + H2O <=> 2-Maleylacetate (R03893, EC 3.1.1.45). Catalysed by carboxymethylenebutenolidase: QQW98_05025, QQW98_06305.
- Protoanemonin => cis-Acetylacrylate. Protoanemonin + H2O <=> cis-Acetylacrylate (R05510, EC 3.1.1.45). Catalysed by carboxymethylenebutenolidase: QQW98_05025, QQW98_06305.
- 2,3,5-Trichlorodienelactone => 2,3,5-Trichloromaleylacetate. 2,3,5-Trichlorodienelactone + H2O <=> 2,3,5-Trichloromaleylacetate (R09136, EC 3.1.1.45). Catalysed by carboxymethylenebutenolidase: QQW98_05025, QQW98_06305.
